Pathway: Glycolysis / Gluconeogenesis - Campylobacter gracilis
KEGG pathway cgra00010
Organism: Campylobacter gracilis (Prokaryotes > Bacteria > Campylobacterota > Campylobacter)
Genes are placed on KEGG's reference pathway by orthology. The organism may not use every step.
Class: Metabolism > Carbohydrate metabolism

Gluconeogenesis, oxaloacetate => fructose-6P (module M00003, complete in this genome)
1) Oxaloacetate => Phosphoenolpyruvate. ATP + Oxaloacetate <=> ADP + Phosphoenolpyruvate + CO2 (R00341, EC 4.1.1.49). Catalysed by phosphoenolpyruvate carboxykinase (ATP): pckA (CGRAC_0125).
2) Phosphoenolpyruvate <=> 2-Phospho-D-glycerate. 2-Phospho-D-glycerate <=> Phosphoenolpyruvate + H2O (R00658, EC 4.2.1.11). Catalysed by enolase 1/2/3: eno (CGRAC_0091).
3) 2-Phospho-D-glycerate <=> 3-Phospho-D-glycerate (R01518, EC 5.4.2.12). Catalysed by 2,3-bisphosphoglycerate-independent phosphoglycerate mutase: pgm (CGRAC_1537).
4) 3-Phospho-D-glycerate <=> 3-Phospho-D-glyceroyl phosphate. ATP + 3-Phospho-D-glycerate <=> ADP + 3-Phospho-D-glyceroyl phosphate (R01512, EC 2.7.2.3). Catalysed by phosphoglycerate kinase: pgk (CGRAC_1504).
5) 3-Phospho-D-glyceroyl phosphate <=> D-Glyceraldehyde 3-phosphate. D-Glyceraldehyde 3-phosphate + Orthophosphate + NAD+ <=> 3-Phospho-D-glyceroyl phosphate + NADH + H+ (R01061, EC 1.2.1.12). Catalysed by glyceraldehyde 3-phosphate dehydrogenase (phosphorylating): gapA (CGRAC_1505).
6) D-Glyceraldehyde 3-phosphate <=> Glycerone phosphate (R01015, EC 5.3.1.1). Catalysed by triosephosphate isomerase (TIM): tpiA (CGRAC_1503).
7) Glycerone phosphate + D-Glyceraldehyde 3-phosphate <=> D-Fructose 1,6-bisphosphate. D-Fructose 1,6-bisphosphate <=> Glycerone phosphate + D-Glyceraldehyde 3-phosphate (R01068, EC 4.1.2.13). Catalysed by fructose-bisphosphate aldolase, class II: fbaA (CGRAC_0927).
8) D-Fructose 1,6-bisphosphate => D-Fructose 6-phosphate. D-Fructose 1,6-bisphosphate + H2O <=> D-Fructose 6-phosphate + Orthophosphate (R00762, EC 3.1.3.11). Catalysed by fructose-1,6-bisphosphatase I: fbp (CGRAC_0758).

Glycolysis (Embden-Meyerhof pathway), glucose => pyruvate (module M00001, partly present)
1) alpha-D-Glucose => alpha-D-Glucose 6-phosphate. Reaction R01786 or R02189 or R09085. No gene is listed for this step.
2) alpha-D-Glucose 6-phosphate <=> D-Fructose 6-phosphate (R13199, EC 5.3.1.9). Catalysed by glucose-6-phosphate isomerase: pgi (CGRAC_0571).
3) D-Fructose 6-phosphate => D-Fructose 1,6-bisphosphate. Reaction R00756 or R05805. No gene is listed for this step.
4) D-Fructose 1,6-bisphosphate <=> Glycerone phosphate + D-Glyceraldehyde 3-phosphate. Reaction R01068 (fbaA), as in step 7 of module M00003.
5) Glycerone phosphate <=> D-Glyceraldehyde 3-phosphate. Reaction R01015 (tpiA), as in step 6 of module M00003.
6) D-Glyceraldehyde 3-phosphate <=> 3-Phospho-D-glyceroyl phosphate. Reaction R01061 (gapA), as in step 5 of module M00003.
7) 3-Phospho-D-glyceroyl phosphate <=> 3-Phospho-D-glycerate. Reaction R01512 (pgk), as in step 4 of module M00003.
8) 3-Phospho-D-glycerate <=> 2-Phospho-D-glycerate. Reaction R01518 (pgm), as in step 3 of module M00003.
9) 2-Phospho-D-glycerate <=> Phosphoenolpyruvate. Reaction R00658 (eno), as in step 2 of module M00003.
10) Phosphoenolpyruvate => Pyruvate. ATP + Pyruvate <=> ADP + Phosphoenolpyruvate (R00200, EC 2.7.1.40). Catalysed by pyruvate kinase: pykF (CGRAC_0945).

Further reactions
- Pyruvate <=> Acetyl-CoA. 2 Reduced ferredoxin + Acetyl-CoA + CO2 + 2 H+ <=> 2 Oxidized ferredoxin + Pyruvate + CoA (R01196, EC 1.2.7.1, 1.2.7.11). Catalysed by 2-oxoglutarate/2-oxoacid ferredoxin oxidoreductase subunit alpha: oorA (CGRAC_1129); 2-oxoglutarate/2-oxoacid ferredoxin oxidoreductase subunit beta: oorB (CGRAC_1130); pyruvate-ferredoxin/flavodoxin oxidoreductase: por (CGRAC_1974).
- alpha-D-Glucose 6-phosphate <=> beta-D-Glucose 6-phosphate (R02739, EC 5.3.1.9). Catalysed by glucose-6-phosphate isomerase: pgi.
- alpha-D-Glucose 6-phosphate <=> beta-D-Fructose 6-phosphate (R02740, EC 5.3.1.9). Catalysed by glucose-6-phosphate isomerase: pgi.
- Acetaldehyde <=> Acetate. Acetaldehyde + NAD+ + H2O <=> Acetate + NADH + H+ (R00710, EC 1.2.1.3). Catalysed by aldehyde dehydrogenase (NAD+): aldB (CGRAC_0397).
- D-Glucose 1-phosphate <=> alpha-D-Glucose 6-phosphate (R00959, EC 5.4.2.2). Catalysed by phosphomannomutase / phosphoglucomutase: CGRAC_1640.

Modules complete in this genome
- Glycolysis, core module involving three-carbon compounds (M00002)
- Gluconeogenesis, oxaloacetate => fructose-6P (M00003)
- Pyruvate oxidation, pyruvate => acetyl-CoA (M00307)
